Organism: Davidia involucrata
Source: MapMan bin assignment (PLAZA 5.0)

Genes assigned to this bin (8):
Dinv24541, Dinv24548, Dinv32505, Dinv43844, Dinv30977, Dinv28393, Dinv38538, Dinv24542

MapMan bin: Nutrient uptake > metal homeostasis > reduction-based strategy uptake > metal ion-chelate reductase (FRO)
Identifier: 25.4.1.1
Parent bin: Nutrient uptake > metal homeostasis > reduction-based strategy uptake
